Pyruvate metabolism - Bartonella heixiaziensis
KEGG pathway bhx00620
Organism: Bartonella heixiaziensis (Prokaryotes > Bacteria > Alphaproteobacteria > Bartonella)
Derived from the reference map by orthology, which does not show that the pathway is active here.
Only part of this genome's gene assignments is listed here.
Class: Metabolism > Carbohydrate metabolism

[Reactions]
* Enzyme N6-(dihydrolipoyl)lysine <=> Enzyme N6-(lipoyl)lysine. Enzyme N6-(dihydrolipoyl)lysine + NAD+ <=> Enzyme N6-(lipoyl)lysine + NADH + H+ (R07618, EC 1.8.1.4). Catalysed by dihydrolipoyl dehydrogenase: lpdA (ACRPOS_002315), lpdA (ACRPOS_008475).
* Pyruvate <=> Phosphoenolpyruvate. ATP + Pyruvate + Orthophosphate <=> AMP + Phosphoenolpyruvate + Diphosphate (R00206, EC 2.7.9.1). Catalysed by pyruvate, orthophosphate dikinase: ppdK (ACRPOS_001650).
* Phosphoenolpyruvate => Pyruvate. ATP + Pyruvate <=> ADP + Phosphoenolpyruvate (R00200, EC 2.7.1.40). Catalysed by pyruvate kinase: pyk (ACRPOS_007800).
* Acetate <=> Acetyl adenylate. ATP + Acetate <=> Diphosphate + Acetyl adenylate (R00316, EC 6.2.1.1). Catalysed by acetyl-CoA synthetase: acs (ACRPOS_007945).
* Acetyl adenylate <=> Acetyl-CoA. Acetyl adenylate + CoA <=> AMP + Acetyl-CoA (R00236, EC 6.2.1.1). Catalysed by acetyl-CoA synthetase: acs.
* Acetyl-CoA => Malonyl-CoA. ATP + Acetyl-CoA + HCO3- <=> ADP + Orthophosphate + Malonyl-CoA (R00742, EC 6.4.1.2). Catalysed by acetyl-CoA carboxylase, biotin carboxylase subunit: accC (ACRPOS_003325); acetyl-CoA carboxylase carboxyl transferase subunit beta: accD (ACRPOS_008755).
* Phosphoenolpyruvate => Pyruvate. Nucleoside triphosphate + Pyruvate <=> NDP + Phosphoenolpyruvate (R02320, EC 2.7.1.40). Catalysed by pyruvate kinase: pyk.
* (S)-Malate <=> Fumarate. (S)-Malate <=> Fumarate + H2O (R01082, EC 4.2.1.2). Catalysed by fumarate hydratase, class II: fumC (ACRPOS_006815).
